Organism: Oscillibacter hominis. Proteins placed by automatic annotation (unreviewed entries).

Sub-pathway: CoA from (R)-pantothenate
Step 1 of 5: pantothenate kinase (EC 2.7.1.33). Genes: coaX (H8790_06190, A0A7G9B7Q4)
  (R)-pantothenate + ATP = (R)-4'-phosphopantothenate + ADP + H(+) [RHEA:16373]
Step 4 of 5: pantetheine-phosphate adenylyltransferase (EC 2.7.7.3). Genes: coaD (H8790_09250, A0A7G9B275)
  (R)-4'-phosphopantetheine + ATP + H(+) = 3'-dephospho-CoA + diphosphate [RHEA:19801]
Step 5 of 5: dephospho-CoA kinase (EC 2.7.1.24). Genes: coaE (H8790_04645, A0A7G9B6X7)
  3'-dephospho-CoA + ATP = ADP + CoA + H(+) [RHEA:18245]

Pathway: coenzyme A biosynthesis (cofactor biosynthesis) in Oscillibacter hominis.
